A KEGG organism pathway
Organism: Sediminibacterium longum (Prokaryotes > Bacteria > Bacteroidota > Sediminibacterium)
Genes are placed on KEGG's reference pathway by orthology. The organism may not use every step.
Only part of this genome's gene assignments is listed here.

[Reactions]
Glycine => Ammonia. Glycine + Tetrahydrofolate + NAD+ <=> 5,10-Methylenetetrahydrofolate + Ammonia + CO2 + NADH + H+ (R01221, EC 1.4.1.27). Catalysed by dihydrolipoyl dehydrogenase: lpdA (KACHI17_03350); glycine cleavage system T protein (aminomethyltransferase): gcvT (KACHI17_16610).
Acetate => Acetyl-CoA. ATP + Acetate + CoA <=> AMP + Diphosphate + Acetyl-CoA (R00235, EC 6.2.1.1). Catalysed by acetyl-CoA synthetase: acs (KACHI17_23200).

Name of this pathway: Glyoxylate and dicarboxylate metabolism - Sediminibacterium longum
KEGG pathway slog00630
Class: Metabolism > Carbohydrate metabolism
